Lipopolysaccharide Biosynthesis / Recycling in Chitiniphilus shinanonensis DSM 23277
Subsystem of EMBL GEMs Chitiniphilus shinanonensis DSM 23277, a genome-scale metabolic model of Chitiniphilus shinanonensis DSM 23277. It holds 48 reactions and 35 genes.
The model file names no subsystems; reactions are grouped by the subsystem or pathway that their identifiers have in BiGG, VMH, KEGG or MetaCyc, so a group may be only a fragment of its pathway.

- D-Arabinose 5-phosphate + H2O + Phosphoenolpyruvate → 3-Deoxy-D-manno-octulosonate 8-phosphate + Phosphate in the cytosol. 3-deoxy -D-manno-octulosonic -acid 8-phosphate synthase (EC 2.5.1.55), encoded by WP_018747544.1.
- H2O + 3-Deoxy-D-manno-octulosonate 8-phosphate → 3-Deoxy-D-manno-2-octulosonate + Phosphate in the cytosol. 3-deoxy-manno-octulosonate-8-phosphatase (EC 3.1.3.45), encoded by WP_085951140.1.
- CTP + 3-Deoxy-D-manno-2-octulosonate → CMP-3-deoxy-D-manno-octulosonate + Diphosphate in the cytosol. 3-deoxy-manno-octulosonate cytidylyltransferase (EC 2.7.7.38), encoded by WP_018749129.1.
- CMP-3-deoxy-D-manno-octulosonate + 2,3,2'3'-Tetrakis(beta-hydroxymyristoyl)-D-glucosaminyl-1,6-beta-D-glucosamine 1,4'-bisphosphate → CMP + H+ + KDO-lipid IV(A) in the cytosol. 3-deoxy-D-manno-octulosonic acid transferase (EC 2.4.99.12), encoded by WP_018746724.1.
- CMP-3-deoxy-D-manno-octulosonate + KDO-lipid IV(A) → CMP + H+ + KDO(2)-lipid IV(A) in the cytosol. 3-deoxy-D-manno-octulosonic acid transferase (EC 2.4.99.13), encoded by WP_018746724.1.
- Dodecanoyl-ACP (n-C12:0ACP) + KDO(2)-lipid IV(A) → Acyl carrier protein + KDO(2)-lipid IV(A) with laurate in the cytosol. Endotoxin Synthesis (lauroyl transferase) (EC 2.3.1.241), encoded by WP_018746701.1.
- (R)-3-Hydroxytetradecanoyl-[acyl-carrier protein] + UDP-N-acetyl-D-glucosamine ⇌ Acyl carrier protein + UDP-3-O-(3-hydroxytetradecanoyl)-N-acetylglucosamine in the cytosol. UDP-N-acetylglucosamine acyltransferase (EC 2.3.1.129), encoded by WP_018747501.1 or WP_018749693.1 or (WP_018747104.1 and WP_018747501.1).
- H2O + UDP-3-O-(3-hydroxytetradecanoyl)-N-acetylglucosamine → Acetate + UDP-3-O-(3-hydroxytetradecanoyl)-D-glucosamine in the cytosol. UDP-3-O-acetylglucosamine deacetylase (EC 3.5.1.108), encoded by WP_026263012.1.
- (R)-3-Hydroxytetradecanoyl-[acyl-carrier protein] + UDP-3-O-(3-hydroxytetradecanoyl)-D-glucosamine → Acyl carrier protein + H+ + UDP-2,3-bis(3-hydroxytetradecanoyl)glucosamine in the cytosol. UDP-3-O-(3-hydroxymyristoyl)glucosamine acyltransferase (EC 2.3.1.191), encoded by WP_018747503.1.
- 2,3-Bis(3-hydroxytetradecanoyl)-beta-D-glucosaminyl 1-phosphate + UDP-2,3-bis(3-hydroxytetradecanoyl)glucosamine → H+ + Lipid A Disaccharide + UDP in the cytosol. Lipid A disaccaride synthase (EC 2.4.1.182), encoded by WP_018747500.1.
- ATP + Lipid A Disaccharide → ADP + H+ + 2,3,2'3'-Tetrakis(beta-hydroxymyristoyl)-D-glucosaminyl-1,6-beta-D-glucosamine 1,4'-bisphosphate in the cytosol. Tetraacyldisaccharide 4'kinase (EC 2.7.1.130), encoded by WP_018749127.1.
- H2O + UDP-2,3-bis(3-hydroxytetradecanoyl)glucosamine → 2 H+ + 2,3-Bis(3-hydroxytetradecanoyl)-beta-D-glucosaminyl 1-phosphate + UMP in the cytosol. UDP-sugar hydrolase (EC 3.6.1.54), encoded by WP_018749185.1 or WP_018749210.1.
- KDO(2)-lipid IV(A) with laurate + Myristoyl-ACP (n-C14:0ACP) → Acyl carrier protein + KDO(2)-lipid (A) in the cytosol. Endotoxin Synthesis (myristoyl transferase) (EC 2.3.1.243), no gene assigned.
- ADP-L-glycero-D-manno-heptose + KDO(2)-lipid (A) → ADP + H+ + Heptosyl-kdo2-lipidA in the cytosol. Heptosyltransferase I (LPS core synthesis) (EC 2.4), encoded by WP_040430212.1.
- ADP-L-glycero-D-manno-heptose + Heptosyl-kdo2-lipidA → ADP + H+ + Heptosyl-heptosyl-kdo2-lipidA in the cytosol. Heptosyltransferase II (LPS core synthesis) (EC 2), encoded by WP_018748349.1 or WP_018749168.1.
- Heptosyl-heptosyl-kdo2-lipidA + UDPglucose → H+ + UDP + Glucosyl-heptosyl-heptosyl-kdo2-lipidA in the cytosol. Glucosyltransferase (LPS core synthesis) (glucosyl-(1->4Hep1)-heptosyl-(1->3)-heptosyl-(1->5)-kdo2-lipidA), encoded by WP_018748355.1.
- ADP-L-glycero-D-manno-heptose + Glucosyl-heptosyl-heptosyl-kdo2-lipidA → ADP + H+ + Heptosyl-glucosyl-heptosyl-heptosyl-kdo2-lipidA in the cytosol. Heptosyltransferase (LPS core synthesis) (heptosyl-(1->3Hep2)-glucosyl-(1->4Hep1)-heptosyl-(1->3)-heptosyl-(1->5)-kdo2-lipidA), no gene assigned.
- ATP [cytosol] + H2O [cytosol] + Heptosyl-glucosyl-heptosyl-heptosyl-kdo2-lipidA [cytosol] → ADP [cytosol] + H+ [cytosol] + Phosphate [cytosol] + Heptosyl-glucosyl-heptosyl-heptosyl-kdo2-lipidA [periplasm]. Geobacter metallireucens modelified lipid A transport via ABC system (periplasm), encoded by WP_018748863.1.
- Undecaprenyl phosphate-4-amino-4-deoxy-L-arabinose + Heptosyl-glucosyl-heptosyl-heptosyl-kdo2-lipidA → Undecaprenyl phosphate + 4-Amino-4-deoxy-L-arabinose modified core oligosaccharide lipid A (G. metallireducens, variant 1) in the periplasm. 4-amino-4-deoxy-L-arabinotransferase (LPS lipid A modification, periplasmic face of membrane)), no gene assigned.
- ATP [cytosol] + H2O [cytosol] + 4-Amino-4-deoxy-L-arabinose modified core oligosaccharide lipid A (G. metallireducens, variant 1) [periplasm] → ADP [cytosol] + H+ [cytosol] + Phosphate [cytosol] + 4-Amino-4-deoxy-L-arabinose modified core oligosaccharide lipid A (G. metallireducens, variant 1) [extracellular space]. G. metallireducens core lipid A transport via ABC system (periplasm to extracellular), no gene assigned.
- Undecaprenyl phosphate [periplasm] → Undecaprenyl phosphate [cytosol]. Undecaprenyl phosphate transport (cytoplasm to periplasm), no gene assigned.
- ATP + Heptosyl-heptosyl-kdo2-lipidA → ADP + H+ + Phospho-heptosyl-heptosyl-kdo2-lipidA in the cytosol. LPS heptose kinase I (LPS core synthesis), no gene assigned.
- ADP-L-glycero-D-manno-heptose + Phospho-heptosyl-heptosyl-kdo2-lipidA → ADP + H+ + Heptosyl-phospho-heptosyl-heptosyl-kdo2-lipidA in the cytosol. Heptosyltransferase III (LPS core synthesis), encoded by WP_018748353.1.
- ATP + Heptosyl-phospho-heptosyl-heptosyl-kdo2-lipidA → ADP + H+ + Phospho-heptosyl-phospho-heptosyl-heptosyl-kdo2-lipidA in the cytosol. LPS heptose kinase II (LPS core synthesis), no gene assigned.
- CMP-3-deoxy-D-manno-octulosonate + Phospho-heptosyl-phospho-heptosyl-heptosyl-kdo2-lipidA → CMP + H+ + Kdo-phospho-heptosyl-phospho-heptosyl-heptosyl-kdo2-lipidA in the cytosol. 3-deoxy-D-manno-octulosonic acid transferase III (LPS core biosynthesis), no gene assigned.
- DTDP-L-rhamnose + Kdo-phospho-heptosyl-phospho-heptosyl-heptosyl-kdo2-lipidA → DTDP + H+ + Inner core oligosaccharide lipid A (E coli) in the cytosol. Rhamnosyltransferase I (LPS core biosynthesis), no gene assigned.
- Inner core oligosaccharide lipid A (E coli) + UDPglucose → Glucosyl-inner core oligosaccharide lipid A + H+ + UDP in the cytosol. Glucosyltransferase I (LPS core synthesis), encoded by WP_026263011.1.
- Glucosyl-inner core oligosaccharide lipid A + UDPglucose → Galactosyl-glucosyl-inner core oligosaccharide lipid A + H+ + UDP in the cytosol. Galactosyltransferase I (LPS core synthesis), encoded by WP_018748348.1.
- Galactosyl-glucosyl-inner core oligosaccharide lipid A + UDPglucose → Glucosyl-galactosyl-glucosyl-inner core oligosaccharide lipid A + H+ + UDP in the cytosol. Glucosyltransferase II (LPS core synthesis), no gene assigned.
- Glucosyl-galactosyl-glucosyl-inner core oligosaccharide lipid A + UDPglucose → Glucosyl-glucosyl-galactosyl-glucosyl-inner core oligosaccharide lipid A + H+ + UDP in the cytosol. Glucosyltransferase III (LPS core synthesis), no gene assigned.
- ADP-L-glycero-D-manno-heptose + Glucosyl-glucosyl-galactosyl-glucosyl-inner core oligosaccharide lipid A → ADP + Core oligosaccharide lipid A + H+ in the cytosol. Heptosyltransferase IV (LPS core synthesis) (EC 2.4.1.56), no gene assigned.
- ATP [cytosol] + Core oligosaccharide lipid A [cytosol] + H2O [cytosol] → ADP [cytosol] + H+ [cytosol] + Phosphate [cytosol] + Core oligosaccharide lipid A [periplasm]. Core oligosaccharide lipid A transport via ABC system (periplasm), encoded by WP_018748356.1.
- Core oligosaccharide lipid A [periplasm] → Core oligosaccharide lipid A [extracellular space]. Core oligosaccharide lipid A transport via vector (periplasm to extracellular), no gene assigned.
- ATP [cytosol] + H2O [cytosol] + KDO(2)-lipid (A) [cytosol] → ADP [cytosol] + H+ [cytosol] + Phosphate [cytosol] + KDO(2)-lipid (A) [periplasm]. Lipid A transport via ABC system (periplasm), encoded by WP_018748356.1 or WP_018748863.1.
- KDO(2)-lipid (A) + Phosphatidylethanolamine (dihexadec-9enoyl, n-C16:1) → 1,2-Diacyl-sn-glycerol (dihexadec-9-enoyl, n-C16:1) + Phosphoethanolamine KDO(2)-lipid (A) in the periplasm. Phosphoethanolamine transferase (c-C16:1), encoded by WP_018746983.1.
- Phosphoethanolamine KDO(2)-lipid (A) [periplasm] → Phosphoethanolamine KDO(2)-lipid (A) [extracellular space]. Phosphoethanolamine lipid A transport via vector (periplasm to extracellular), no gene assigned.
- Cis-hexadec-9-enoyl-[acyl-carrier protein] (n-C16:1) + KDO(2)-lipid IV(A) → Acyl carrier protein + KDO(2)-lipid IV(A) with palmitoleoyl in the cytosol. Endotoxin Synthesis (palmitoleoyl ACP), encoded by WP_040430209.1.
- KDO(2)-lipid IV(A) with palmitoleoyl + Myristoyl-ACP (n-C14:0ACP) → Acyl carrier protein + Cold adapted KDO(2)-lipid (A) in the cytosol. Endotoxin Synthesis (myristoyl transferase), no gene assigned.
- ATP [cytosol] + H2O [cytosol] + Cold adapted KDO(2)-lipid (A) [cytosol] → ADP [cytosol] + H+ [cytosol] + Phosphate [cytosol] + Cold adapted KDO(2)-lipid (A) [periplasm]. Lipid (cold) A transport via ABC system (periplasm), encoded by WP_018748356.1.
- Cold adapted KDO(2)-lipid (A) [periplasm] → Cold adapted KDO(2)-lipid (A) [extracellular space]. Cold lipid A transport via vector (periplasm to extracellular), no gene assigned.
- Sedoheptulose 7-phosphate → D-Glycero-D-manno-heptose 7-phosphate in the cytosol. Sedoheptulose 7-phosphate isomerase (EC 5.3.1.28), encoded by WP_018746908.1 or WP_018748152.1 or WP_018749664.1 or WP_083930267.1.
- ATP + D-Glycero-D-manno-heptose 7-phosphate → ADP + D-Glycero-D-manno-heptose 1,7-bisphosphate + H+ in the cytosol. D-glycero-D-manno-heptose 7-phosphate kinase, encoded by WP_018746372.1 or WP_018747041.1 or WP_018747975.1.
- D-Glycero-D-manno-heptose 1,7-bisphosphate + H2O → D-Glycero-D-manno-heptose 1-phosphate + Phosphate in the cytosol. D-glycero-D-manno-heptose 1,7-bisphosphate phosphatase, encoded by WP_026262722.1.
- ATP + D-Glycero-D-manno-heptose 1-phosphate + H+ → ADP-D-glycero-D-manno-heptose + Diphosphate in the cytosol. D-glycero-D-manno-hepose 1-phosphate adenyltransferase (EC 2.7.7.70), encoded by WP_018746372.1 or WP_018747041.1 or WP_018747975.1.
- ADP-D-glycero-D-manno-heptose → ADP-L-glycero-D-manno-heptose in the cytosol. ADP-D-glycero-D-manno-heptose epimerase (EC 5.1.3.20), encoded by WP_018747489.1.
- NAD+ + UDP-D-glucuronate → CO2 + NADH + UDP-4-keto-pyranose in the cytosol. UDP-glucuronate C-4'' decarboxylase (EC 1.1.1.305), no gene assigned.
- L-Glutamate + UDP-4-keto-pyranose ⇌ 2-Oxoglutarate + Uridine 5''-diphospho-{beta}-4-deoxy-4-amino-L-arabinose in the cytosol. UDP-4''-ketopentose:UDP-4-amino-4-deoxy-L-arabinose aminotransferase (EC 2.6.1.87), encoded by WP_018746504.1.
- Undecaprenyl phosphate-4-amino-4-deoxy-L-arabinose [cytosol] → Undecaprenyl phosphate-4-amino-4-deoxy-L-arabinose [periplasm]. Transport (cytoplasm to periplasm), no gene assigned.